# Prupe.5G035400 targets

Organism: Prunus persica
Source: PlantRegMap
Method: promoter motif matches that lie in conserved elements or pass the FunTFBS conservation filter

Targets with a functional binding site (FunTFBS) (2):
Prupe.1G482800 Prupe.2G277800

Targets with a motif in a conserved element (24):
Prupe.1G003000, Prupe.1G074800, Prupe.2G115500, Prupe.2G163900, Prupe.3G054000, Prupe.3G069400, Prupe.3G188000, Prupe.4G021200, Prupe.5G029900, Prupe.5G080400, Prupe.5G124500, Prupe.5G152800, Prupe.5G187100, Prupe.5G224100, Prupe.6G032800, Prupe.6G081300, Prupe.6G256200, Prupe.6G322100, Prupe.6G357800, Prupe.7G011300, Prupe.7G079000, Prupe.8G240600, Prupe.8G247100, Prupe.I005700
